Lysine biosynthesis in Methanomicrobium antiquum DSM 21220

Genome GCF_029633915.1 (Euryarchaeota); 8 of 12 orthologous groups present.

- MetL1, Aspartate kinase (COG0527; EC 2.7.2.4): L1994_RS00375 (WP_278099725.1, 461 aa)
  L-aspartate + ATP = 4-phospho-L-aspartate + ADP
- Asd, Aspartate-semialdehyde dehydrogenase (COG0136; EC 1.2.1.11): L1994_RS05420 (WP_278100661.1, 338 aa)
  L-aspartate 4-semialdehyde + phosphate + NADP(+) = 4-phospho-L-aspartate + NADPH + H(+)
- DapA, 4-hydroxy-tetrahydrodipicolinate synthase (COG0329; EC 4.3.3.7): L1994_RS05435 (WP_278100664.1, 291 aa)
  L-aspartate 4-semialdehyde + pyruvate = (2S,4S)-4-hydroxy-2,3,4,5-tetrahydrodipicolinate + H2O + H(+)
- DapB, 4-hydroxy-tetrahydrodipicolinate reductase (COG0289; EC 1.17.1.8): L1994_RS05430 (WP_278100663.1, 255 aa)
  (1) (S)-2,3,4,5-tetrahydrodipicolinate + NAD(+) + H2O = (2S,4S)-4-hydroxy-2,3,4,5-tetrahydrodipicolinate + NADH + H(+). (2) (S)-2,3,4,5-tetrahydrodipicolinate + NADP(+) + H2O = (2S,4S)-4-hydroxy-2,3,4,5-tetrahydrodipicolinate + NADPH + H(+)
- DapF, Diaminopimelate epimerase (COG0253; EC 5.1.1.7): L1994_RS06810 (WP_278098708.1, 274 aa)
  (2S,6S)-2,6-diaminopimelate = meso-2,6-diaminopimelate
- LysA, Diaminopimelate decarboxylase (COG0019; EC 4.1.1.20): L1994_RS04725 (WP_278100533.1, 393 aa), L1994_RS08065 (WP_278098934.1, 433 aa)
  meso-2,6-diaminopimelate + H(+) = L-lysine + CO2
- ARO8, 2-aminoadipate aminotransferase (COG1167; EC 2.6.1.39): L1994_RS04535 (WP_278100496.1, 396 aa)
  L-2-aminoadipate + 2-oxoglutarate = 2-oxoadipate + L-glutamate
- LysX, LysW-2-aminoadipate ligase (COG0189; EC 6.3.2.43): L1994_RS06245 (WP_278098603.1, 264 aa)
  [amino-group carrier protein]-C-terminal-L-glutamate + L-2-aminoadipate + ATP = [amino-group carrier protein]-C-terminal-N-(1,4-dicarboxybutan-1-yl)-L-glutamine + ADP + phosphate + H(+)
Not found in this genome: DapD (COG2171), AbgB (COG1473), Lys2b (COG3320), Saccharopine reductase (COG1748)
